A KEGG organism pathway
Organism: Pseudomonas danubii JDS02PS016
Projected from a reference pathway through KEGG orthologs, so not all of it need apply to this organism.
Only part of this genome's gene assignments is listed here.

Reactions
  3,4-Dihydroxybenzoate => 3-Carboxy-cis,cis-muconate. 3,4-Dihydroxybenzoate + Oxygen <=> 3-Carboxy-cis,cis-muconate (R01631, EC 1.13.11.3). Catalysed by protocatechuate 3,4-dioxygenase, beta subunit: pcaH (PFZ56_01465), pcaH (PFZ56_12465).

This pathway is Polycyclic aromatic hydrocarbon degradation - Pseudomonas danubii JDS02PS016.
KEGG pathway pdan00624
Class: Metabolism > Xenobiotics biodegradation and metabolism
